Cell cycle organisation > cytokinesis > phragmoplast microtubule organization > microtubule-associated protein (MAP65-2)
Brassica rapa, MapMan bin assignment (PLAZA 5.0)

Identifier: 13.4.3.6
Parent bin: Cell cycle organisation > cytokinesis > phragmoplast microtubule organization

Genes assigned to this bin (5):
BraA01t01755Z BraA02t06042Z BraA03t10718Z BraA08t34026Z BraA10t43344Z
